# Lipid metabolism > glycerolipid biosynthesis > triacylglycerol > phospholipid:diacylglycerol acyltransferase activities

Organism: Ceratophyllum demersum
Source: MapMan bin assignment (PLAZA 5.0)

Lipid metabolism > glycerolipid biosynthesis > triacylglycerol > phospholipid:diacylglycerol acyltransferase activities > phospholipid:diacylglycerol acyltransferase (PDAT) (3):
CDE05G0399 CDE05G1782 CDE05G2002

Identifier: 5.2.3.2
Parent bin: Lipid metabolism > glycerolipid biosynthesis > triacylglycerol
Child terms with annotated genes: Lipid metabolism > glycerolipid biosynthesis > triacylglycerol > phospholipid:diacylglycerol acyltransferase activities > phospholipid:diacylglycerol acyltransferase (PDAT) (3)
